A KEGG organism pathway
Organism: Halorussus vallis (Prokaryotes > Archaea > Methanobacteriota > Halorussus)
Genes are placed on KEGG's reference pathway by orthology. The organism may not use every step.

## Reactions
- trans-3-Hydroxycinnamate => trans-2,3-Dihydroxycinnamate. trans-3-Hydroxycinnamate + Oxygen + NADH + H+ <=> trans-2,3-Dihydroxycinnamate + H2O + NAD+ (R06787, EC 1.14.13.127). Catalysed by 3-(3-hydroxy-phenyl)propionate hydroxylase: NGM07_21725.
- Phenylacetic acid => Phenylacetyl-CoA. ATP + Phenylacetic acid + CoA <=> AMP + Diphosphate + Phenylacetyl-CoA (R02539, EC 6.2.1.30). Catalysed by phenylacetate-CoA ligase: NGM07_03575.
- Phenylacetyl-CoA => 2-(1,2-Epoxy-1,2-dihydrophenyl)acetyl-CoA. Phenylacetyl-CoA + Oxygen + NADPH + H+ <=> 2-(1,2-Epoxy-1,2-dihydrophenyl)acetyl-CoA + H2O + NADP+ (R09838, EC 1.14.13.149). Catalysed by ring-1,2-phenylacetyl-CoA epoxidase subunit PaaA: paaA (NGM07_03480); ring-1,2-phenylacetyl-CoA epoxidase subunit PaaB: NGM07_03475; ring-1,2-phenylacetyl-CoA epoxidase subunit PaaC: paaC (NGM07_03470).
- 2-(1,2-Epoxy-1,2-dihydrophenyl)acetyl-CoA <=> 2-Oxepin-2(3H)-ylideneacetyl-CoA (R09837, EC 5.3.3.18). Catalysed by 2-(1,2-epoxy-1,2-dihydrophenyl)acetyl-CoA isomerase: NGM07_05230.
- 3-Oxo-5,6-dehydrosuberyl-CoA => 5-Carboxy-2-pentenoyl-CoA. 3-Oxo-5,6-dehydrosuberyl-CoA + CoA <=> 5-Carboxy-2-pentenoyl-CoA + Acetyl-CoA (R09839, EC 2.3.1.223). Catalysed by 2-(1,2-epoxy-1,2-dihydrophenyl)acetyl-CoA isomerase: NGM07_05230.
- (3S)-3-Hydroxyadipyl-CoA => 3-Oxoadipyl-CoA. (3S)-3-Hydroxyadipyl-CoA + NAD+ <=> 3-Oxoadipyl-CoA + NADH + H+ (R06941, EC 1.1.1.157). Catalysed by 3-hydroxybutyryl-CoA dehydrogenase: NGM07_02730, NGM07_03600.
- 3-(3-Hydroxyphenyl)propanoic acid => 3-(2,3-Dihydroxyphenyl)propanoate. 3-(3-Hydroxyphenyl)propanoic acid + Oxygen + NADH + H+ <=> 3-(2,3-Dihydroxyphenyl)propanoate + H2O + NAD+ (R06786, EC 1.14.13.127). Catalysed by 3-(3-hydroxy-phenyl)propionate hydroxylase: NGM07_21725.
- Phenylacetyl-CoA => Phenylacetic acid. Phenylacetyl-CoA + H2O <=> Phenylacetic acid + CoA (R09840, EC 3.1.2.-). Catalysed by acyl-CoA thioesterase: paaI (NGM07_03550).
- Phenylpyruvate <=> L-Phenylalanine. L-Phenylalanine + 2-Oxoglutarate <=> Phenylpyruvate + L-Glutamate (R00694, EC 2.6.1.1, 2.6.1.9). Catalysed by aspartate aminotransferase: NGM07_01735, NGM07_18875, NGM07_19390; histidinol-phosphate aminotransferase: hisC (NGM07_02540).
- 2-Phenylacetamide => Phenylacetic acid. 2-Phenylacetamide + H2O <=> Phenylacetic acid + Ammonia (R02540, EC 3.5.1.4). Catalysed by amidase: NGM07_08700.
- L-Phenylalanine => 2-Phenylacetamide. L-Phenylalanine + Oxygen <=> 2-Phenylacetamide + CO2 (R00698, EC 1.11.1.21). Catalysed by catalase-peroxidase: katG (NGM07_04135).

This pathway is Phenylalanine metabolism - Halorussus vallis.
KEGG pathway haxy00360
Class: Metabolism > Amino acid metabolism
